Acetyl-CoA biosynthesis in Ancylobacter aquaticus

Class: Metabolic intermediate biosynthesis. Proteins placed by automatic annotation (unreviewed entries).

Sub-pathway: acetyl-CoA from acetate
Step 1 of 2: acetate kinase (EC 2.7.2.1). Genes: ackA (EV667_2704, A0A4R1I4Q9)
  acetate + ATP = acetyl phosphate + ADP [RHEA:11352]
